Pathway: Bacterial chemotaxis - Azoarcus olearius BH72
KEGG pathway azo02030
Organism: Azoarcus olearius BH72 (Prokaryotes > Bacteria > Betaproteobacteria > Azoarcus)
Genes are placed on KEGG's reference pathway by orthology. The organism may not use every step.
Class: Cellular Processes > Cell motility

Interactions and regulation (reference wiring, genes placed by orthology)
  Key: -> activation, -| inhibition, => induced expression, =| repressed expression, --- binding, -+- dissociation, ..> indirect effect, -/- lost interaction, ... state change.
  cheA1/cheA2/cheA3 -> cheY1 group (cheY1, cheY2, cheY3, ccdB); cheB1/cheB2; cheV1/cheV2 (phosphorylation)
  cheB1/cheB2 -> tap group (tap, nahY, tar, tsr, tcp, azo0091 [mcp], azo0406 [mcp], azo0407 [mcp], azo0410 [mcp], azo0545 [mcp], azo0580 [mcp], azo0948 [mcp], azo1457 [mcp], azo2270 [mcp], azo2547 [mcp], azo3691 [mcp]); aer/azo1370 [aer]/azo3937 [aer] (demethylation, inhibition)
  aer/azo1370 [aer]/azo3937 [aer] -> the complex of cheW1/cheW2 + cheA1/cheA2/cheA3
  tap group -> the complex of cheW1/cheW2 + cheA1/cheA2/cheA3
  cheY1 group ..> the complex of fliN + fliM + fliG
  the complex of fliN + fliM + fliG ..> the complex of motA2/azo1108 [motA] + motB1/motB2
  cheD -> tap group; aer/azo1370 [aer]/azo3937 [aer]
  cheR1/cheR2 -> tap group; aer/azo1370 [aer]/azo3937 [aer] (methylation, inhibition)
  cheZ -| cheY1 group (dephosphorylation)
  fliN -| cheY1 group (dephosphorylation)

Genes
  azo0091: probable methyl-accepting chemotaxis protein [K03406]
  tap (azo0129): putative dipeptide chemoreceptor [K03406]
  nahY (azo0130): putative aromatic hydrocarbon chemotaxis transducer [K03406]
  azo0406: putative methyl-accepting chemotaxis protein [K03406]
  azo0407: putative methyl-accepting chemotaxis protein [K03406]
  azo0410: putative methyl-accepting chemotaxis protein [K03406]
  azo0545: putative methyl-accepting chemotaxis protein [K03406]
  azo0580: putative methyl-accepting chemotaxis transducer [K03406]
  azo0948: putative methyl-accepting chemotaxis protein [K03406]
  tar (azo1109): putative aspartate chemoreceptor protein [K03406]
  tsr (azo1453): putative serine chemoreceptor protein [K03406]
  tcp (azo1454): putative citrate chemoreceptor protein [K03406]
  azo1457: methyl accepting chemotaxis protein [K03406]
  azo2270: methyl-accepting chemotaxis transducer [K03406]
  azo2547: probable methyl-accepting chemotaxis protein [K03406]
  azo3691: putative methyl-accepting chemotaxis transducer [K03406]
  azo1370: putative aerotaxis receptor protein [K03776]
  aer (azo2199): probable aerotaxis receptor [K03776]
  azo3937: putative aerotaxis receptor [K03776]
  cheA1 (azo0408): putative chemotaxis protein histidine kinase [K03407; EC 2.7.13.3]
  cheA2 (azo1451): chemotaxis protein cheA [K03407; EC 2.7.13.3]
  cheA3 (azo1462): chemotaxis protein cheA [K03407; EC 2.7.13.3]
  cheW1 (azo0405): probable positive regulator of CheA protein activity [K03408]
  cheW2 (azo1452): positive regulator of CheA protein activity [K03408]
  cheY1 (azo0411): probable chemotaxis response regulator [K03413]
  cheY2 (azo1450): putative chemotaxis response regulator [K03413]
  cheY3 (azo1460): chemotaxis response regulator [K03413]
  ccdB (azo2058): probable response regulator [K03413]
  cheZ (azo1461): chemotaxis protein CheZ [K03414]
  cheB1 (azo0402): probable protein glutamate-methylesterase [K03412; EC 3.1.1.61, 3.5.1.44]
  cheB2 (azo1456): protein glutamate-methylesterase [K03412; EC 3.1.1.61, 3.5.1.44]
  cheV1 (azo1458): probable chemotaxis protein CheV-like [K03415]
  cheV2 (azo1459): probable chemotaxis protein CheV-like [K03415]
  cheD (azo0404): conserved hypothetical chemotaxis protein CheD [K03411; EC 3.5.1.44]
  cheR1 (azo0403): probable chemotaxis protein methyltransferase [K00575; EC 2.1.1.80]
  cheR2 (azo1455): chemotaxis protein methyltransferase [K00575; EC 2.1.1.80]
  fliG (azo2717): flagellar motor switch protein FliG [K02410]
  fliM (azo2723): flagellar motor switch protein FliM [K02416]
  fliN (azo2724): flagellar motor switch FliN [K02417]
  azo1108: flagellar motor protein MotA [K02556]
  motA2 (azo1448): flagellar motor protein MotA [K02556]
  motB1 (azo1110): flagellar motor protein MotB [K02557]
  motB2 (azo1449): flagellar motor protein MotB [K02557]
